A KEGG organism pathway
Organism: Fomitiporia mediterranea (Eukaryotes > Fungi > Basidiomycetes > Agaricomycetes)
Genes are placed on KEGG's reference pathway by orthology. The organism may not use every step.

## Genes
FOMMEDRAFT_102708: ku70-like protein [K10884]
FOMMEDRAFT_155602: SPOC domain-like protein [K10885]
FOMMEDRAFT_42871: hypothetical protein [K10887; EC 3.1.-.-]
FOMMEDRAFT_105006: Nucleotidyltransferase [K03512; EC 2.7.7.7, 4.2.99.-]
FOMMEDRAFT_100638: DNA ligase 4 [K10777; EC 6.5.1.1]
FOMMEDRAFT_72072: DNA ligase/mRNA capping enzyme [K10777; EC 6.5.1.1]
FOMMEDRAFT_171500: hypothetical protein [K10866; EC 3.6.-.-]
FOMMEDRAFT_138837: DNA repair exonuclease [K10865]
FOMMEDRAFT_148871: PIN domain-like protein [K04799; EC 3.1.-.-]
FOMMEDRAFT_168154: PIN domain-like protein

The pathway described above: Non-homologous end-joining - Fomitiporia mediterranea
KEGG pathway fme03450
Class: Genetic Information Processing > Replication and repair
